# RNA processing > RNA surveillance > mRNA deadenylation-dependent decay > mRNA deadenylation > CCR4-NOT complex > deadenylase component CCR4

Organism: Davidia involucrata
Source: MapMan bin assignment (PLAZA 5.0)

Genes assigned to this bin (3):
- Dinv44771
- Dinv16364
- Dinv24054

Identifier: 16.4.2.1.2.1
Parent bin: RNA processing > RNA surveillance > mRNA deadenylation-dependent decay > mRNA deadenylation > CCR4-NOT complex
